AGORA2 Pseudomonas putida NB2011: genome-scale metabolic model of Pseudomonas putida NB2011 (version 2.01)
AGORA2 reconstructs the metabolism of human-associated microbes: drafts from KBase/ModelSEED refined with the DEMETER pipeline (Heinken et al. 2023, PMID 36658342).

The model has 1675 reactions, 1416 metabolites and 979 genes. Metabolites by compartment: cytoplasm 1102, extracellular 157, periplasm 157.
Reactions are grouped by the subsystem they have in other AGORA2 strains.

Subsystems (reactions, genes):
- Transport, periplasmatic: 346, 0
- Glycerophospholipid metabolism: 181, 25
- Exchange/demand reaction: 173, 108
- Fatty acid synthesis: 110, 28
- Nucleotide interconversion: 60, 38
- Valine, leucine, and isoleucine metabolism: 51, 44
- Arginine and proline metabolism: 35, 43
- Vitamin B12 metabolism: 32, 30
- Lipopolysaccharide biosynthesis: 30, 20
- Glycolysis/gluconeogenesis: 28, 44
- Citric acid cycle: 24, 30
- Cell wall biosynthesis: 24, 21
- Folate metabolism: 23, 23
- Glycine, serine, alanine, and threonine metabolism: 22, 40
- Methionine and cysteine metabolism: 21, 28
- Respiration: 21, 18
- Phenylalanine metabolism: 21, 36
- Histidine metabolism: 19, 30
- Pentose phosphate pathway: 19, 15
- Lysine metabolism: 18, 14
- Pyruvate metabolism: 18, 29
- Peptide metabolism: 18, 4
- NAD metabolism: 16, 16
- Pyrimidine catabolism: 16, 9
- Glyoxylate and dicarboxylate metabolism: 16, 30
- Biotin metabolism: 15, 7
- Ubiquinone and other terpenoid-quinone biosynthesis: 14, 8
- Terpenoid backbone biosynthesis: 14, 8
- Vitamin B6 metabolism: 13, 15
- Thiamine metabolism: 13, 15
- Vitamin B2 metabolism: 13, 15
- Benzoate degradation: 12, 16
- Butanoate metabolism: 12, 16
- Purine catabolism: 12, 13
- CoA synthesis: 12, 11
- Purine synthesis: 12, 11
- Glutamate metabolism: 10, 13
- Tryptophan metabolism: 10, 17
- Alanine and aspartate metabolism: 10, 27
- Starch and sucrose metabolism: 10, 8
- Fatty acid oxidation: 9, 11
- Sulfur metabolism: 9, 14
- Pyrimidine synthesis: 9, 18
- Heme synthesis: 9, 9
- Tyrosine metabolism: 8, 21
- Drug metabolism: 8, 4
- Glutathione metabolism: 8, 9
- Propanoate metabolism: 8, 19
- Aminosugar metabolism: 8, 12
- Reactions with no subsystem: 7, 2
- Urea cycle: 7, 10
- Fructose and mannose metabolism: 5, 6
- Unassigned: 5, 7
- Beta-alanine metabolism: 4, 16
- Nucleotide salvage pathway: 4, 4
- Tetrahydrobiopterin metabolism: 4, 3
- Pentose and glucuronate interconversions: 3, 5
- Ascorbate and aldarate metabolism: 3, 3
- Cholesterol metabolism: 3, 2
- Others: 3, 7
- Inositol phosphate metabolism: 3, 1
- Nitrogen metabolism: 3, 2
- ROS detoxification: 3, 11
- Transport, extracellular: 2, 1
- Nucleotide sugar metabolism: 2, 2
- Galactose metabolism: 2, 6
- tRNA Charging: 2, 2
- Selenoamino acid metabolism: 2, 2
- Carbon fixation pathways in prokaryotes: 1, 5
- Phosphonate and phosphinate metabolism: 1, 1
- Aminobenzoate degradation: 1, 2
- Miscellaneous: 1, 1
- Biosynthesis of siderophore group nonribosomal peptides: 1, 3
- Aminophosphonate metabolism: 1, 1
- Oxidative phosphorylation: 1, 1
- Lipoate metabolism: 1, 1